# Cell cycle organisation > mitosis and meiosis > meiotic recombination > DNA strand exchange > RPA presynaptic filament assembly factor complex > component RPA1

Organism: Medicago truncatula
Source: MapMan bin assignment (PLAZA 5.0)

Genes assigned to this bin (3):
- Medtr2g041270
- Medtr3g047950
- Medtr4g109580

Identifier: 13.3.5.4.4.1
Parent bin: Cell cycle organisation > mitosis and meiosis > meiotic recombination > DNA strand exchange > RPA presynaptic filament assembly factor complex
